Plant reproduction > flowering > photoperiod pathway
Lotus japonicus, MapMan bin assignment (MapMan store resource 543)

Identifier: 28.1.1
Parent bin: Plant reproduction > flowering
Child terms with annotated genes: Plant reproduction > flowering > photoperiod pathway > floral promoter (CONSTANS) (4); Plant reproduction > flowering > photoperiod pathway > transcriptional co-activator (FBH) (4)

Plant reproduction > flowering > photoperiod pathway > floral promoter (CONSTANS) (4):
lotjagi1g1v0523200 lotjagi4g1v0296600 lotjagi1g1v0375000 lotjagi5g1v0050300

Plant reproduction > flowering > photoperiod pathway > transcriptional co-activator (FBH) (4):
- lotjagi3g1v0556400
- lotjagi3g1v0290000
- lotjagi5g1v0144800
- lotjagi3g1v0495300
